L-serine biosynthesis in Prunella fulvescens

Class: Amino-acid biosynthesis. Proteins placed by automatic annotation (unreviewed entries).

Sub-pathway: L-serine from 3-phospho-D-glycerate
Step 2 of 3: phosphoserine transaminase (EC 2.6.1.52). Genes: Psat1 (PRUFUL_R03670, A0A7L3A2Z5)
  O-phospho-L-serine + 2-oxoglutarate = 3-phosphooxypyruvate + L-glutamate [RHEA:14329]
Step 3 of 3: phosphoserine phosphatase (EC 3.1.3.3). Genes: Psph (PRUFUL_R06168, A0A7L3ABB4)
  O-phospho-D-serine + H2O = D-serine + phosphate [RHEA:24873]
  O-phospho-L-serine + H2O = L-serine + phosphate [RHEA:21208]
